Pathway: Ascorbate and aldarate metabolism - Phyllostomus hastatus (greater spear-nosed bat)
KEGG pathway phas00053
Organism: Phyllostomus hastatus (greater spear-nosed bat) (Eukaryotes > Animals > Mammals > Chiroptera)
Projected from a reference pathway through KEGG orthologs, so not all of it need apply to this organism.
Class: Metabolism > Carbohydrate metabolism

Ascorbate biosynthesis, animals, glucose-1P => ascorbate (module M00129, partly present):
Step 1: D-Glucose 1-phosphate => UDP-glucose. UTP + D-Glucose 1-phosphate <=> Diphosphate + UDP-glucose (R00289, EC 2.7.7.9). Catalysed by UTP--glucose-1-phosphate uridylyltransferase: UGP2 (123811897).
Step 2: UDP-glucose => UDP-glucuronate. UDP-glucose + H2O + 2 NAD+ <=> UDP-glucuronate + 2 NADH + 2 H+ (R00286, EC 1.1.1.22). Catalysed by UDPglucose 6-dehydrogenase: UGDH (123815906).
Step 3: UDP-glucuronate <=> beta-D-Glucuronoside. UDP-glucuronate + ROH <=> UDP + beta-D-Glucuronoside (R01383, EC 2.4.1.17). Catalysed by glucuronosyltransferase: 123815720, 123815848, 123815856, 123815858, 123815894, 123823186, 123823188.
Step 4: beta-D-Glucuronoside => D-Glucuronate. H2O + beta-D-Glucuronoside <=> D-Glucuronate + Alcohol (R01478, EC 3.2.1.31). Catalysed by beta-glucuronidase: GUSB (123806421); klotho: KL (123818639).
Step 5: D-Glucuronate <=> L-Gulonate. L-Gulonate + NADP+ <=> D-Glucuronate + NADPH + H+ (R01481, EC 1.1.1.2). Catalysed by alcohol dehydrogenase (NADP+): AKR1A1 (123832004).
Step 6: L-Gulonate <=> L-Gulono-1,4-lactone. L-Gulono-1,4-lactone + H2O <=> L-Gulonate (R02933, EC 3.1.1.17). Catalysed by gluconolactonase: RGN (123832750).
Step 7: L-Gulono-1,4-lactone => Ascorbate. Reaction R03184 then R00647 or R10053. No gene is listed for this step.

Further reactions:
myo-Inositol => D-Glucuronate. myo-Inositol + Oxygen <=> D-Glucuronate + H2O (R01184, EC 1.13.99.1). Catalysed by inositol oxygenase: MIOX (123816222).
L-Galactose => L-Galactono-1,4-lactone. L-Galactose + NAD+ <=> L-Galactono-1,4-lactone + NADH + H+ (R07675, EC 1.1.1.122). Catalysed by D-threo-aldose 1-dehydrogenase: HSD17B14 (123830195).
UDP-glucuronate => D-Glucuronate. UDP-glucuronate + H2O <=> UDP + D-Glucuronate (R08615, EC 2.4.1.17). Catalysed by glucuronosyltransferase: 123815720, 123815848, 123815856, 123815858, 123815894, 123823186, 123823188.
D-Glucuronolactone <=> D-Glucarate. D-Glucuronolactone + NAD+ + 2 H2O <=> D-Glucarate + NADH + H+ (R02957, EC 1.2.1.3). Catalysed by aldehyde dehydrogenase (NAD+): ALDH3A2 (123809432), ALDH1B1 (123820183), ALDH2 (123821854), ALDH16A1 (123830302); aldehyde dehydrogenase family 9 member A1: ALDH9A1 (123818508); aldehyde dehydrogenase family 7 member A1: ALDH7A1 (123818123).
2,5-Dioxopentanoate <=> 2-Oxoglutarate. 2,5-Dioxopentanoate + NADP+ + H2O <=> 2-Oxoglutarate + NADPH + H+ (R00264, EC 1.2.1.3). Catalysed by aldehyde dehydrogenase (NAD+): ALDH3A2, ALDH1B1, ALDH2, ALDH16A1.
